Lactobacillus_kitasatonis_MAG_01_testmultiplegenomes (TheMEMOLab/SalmonMicrobialGenomeAtlas_SMGA), a genome-scale metabolic model of Lactobacillus kitasatonis: subsystems with one or two reactions
The model file names no subsystems; reactions are grouped by the subsystem or pathway that their identifiers have in BiGG, VMH, KEGG or MetaCyc, so a group may be only a fragment of its pathway.

(aminomethyl)phosphonate degradation
- H2O + Diphosphate => H+ + 2 Phosphate in the cytosol. diphosphate phosphohydrolase (EC 3.6.1.1), encoded by Lactobacillus_kitasatonis_MAG_01__testmultiplegenomes.RAST.CDS.2225.

iron reduction and absorption
- H+ + 2 Fe2+ + Nicotinamide adenine dinucleotide <=> 2 Iron (Fe3+) + Nicotinamide adenine dinucleotide - reduced in the cytosol. Fe2 plus NAD plus oxidoreductase (EC 1.16.1.7), encoded by unknown gene.

Nitrogen metabolism
- H2O + CO2 => H+ + Bicarbonate in the cytosol. carbonate hydro lyase carbon dioxide forming (EC 4.2.1.1), encoded by unknown gene.
- 2 H+ + cbmt => Ammonium + CO2 in the cytosol. carbamate hydro lyase (EC 3.5.1.110, 4.2.1.104), encoded by unknown gene.

Phenylalanine metabolism
- Nicotinamide adenine dinucleotide + Coenzyme A + Acetaldehyde <=> H+ + Nicotinamide adenine dinucleotide - reduced + Acetyl-CoA in the cytosol. acetaldehyde NAD plus oxidoreductase CoA acetylating (EC 1.2.1.10), encoded by Lactobacillus_kitasatonis_MAG_01__testmultiplegenomes.RAST.CDS.924.
- 2-Oxoglutarate + L-Phenylalanine <=> L-Glutamate + Phenylpyruvate in the cytosol. L Phenylalanine 2 oxoglutarate aminotransferase (EC 2.6.1.1, 2.6.1.5, 2.6.1.57), encoded by Lactobacillus_kitasatonis_MAG_01__testmultiplegenomes.RAST.CDS.314 or (Lactobacillus_kitasatonis_MAG_01__testmultiplegenomes.RAST.CDS.1515 or Lactobacillus_kitasatonis_MAG_01__testmultiplegenomes.RAST.CDS.1149).

Taurine and hypotaurine metabolism
- Phosphate + Acetyl-CoA <=> Coenzyme A + Acetyl phosphate in the cytosol. acetyl CoA phosphate acetyltransferase (EC 2.3.1.8), encoded by Lactobacillus_kitasatonis_MAG_01__testmultiplegenomes.RAST.CDS.1012.
- ATP + Acetate <=> ADP + Acetyl phosphate in the cytosol. ATP acetate phosphotransferase (EC 2.7.2.1, 2.7.2.15), encoded by Lactobacillus_kitasatonis_MAG_01__testmultiplegenomes.RAST.CDS.1339 or Lactobacillus_kitasatonis_MAG_01__testmultiplegenomes.RAST.CDS.1147 or Lactobacillus_kitasatonis_MAG_01__testmultiplegenomes.RAST.CDS.1338.

Fatty Acid Degradation
- 2 Acetyl-CoA => Coenzyme A + Acetoacetyl-CoA in the cytosol. Acetyl CoA acetyl CoA C acetyltransferase (EC 2.3.1.9), encoded by Lactobacillus_kitasatonis_MAG_01__testmultiplegenomes.RAST.CDS.632 or Lactobacillus_kitasatonis_MAG_01__testmultiplegenomes.RAST.CDS.632.

D-Alanine metabolism
- L-Alanine <=> D-Alanine in the cytosol. alanine racemase (EC 5.1.1.1), encoded by Lactobacillus_kitasatonis_MAG_01__testmultiplegenomes.RAST.CDS.1979 or Lactobacillus_kitasatonis_MAG_01__testmultiplegenomes.RAST.CDS.1438.
- ATP + 2 D-Alanine => H+ + ADP + Phosphate + D-Alanyl-D-alanine in the cytosol. D alanine D alanine ligase ADP forming (EC 6.3.2.4), encoded by unknown gene.

Carbon fixation pathways in prokaryotes
- H+ + Flavin adenine dinucleotide oxidized + Succinate => Fumarate + Flavin adenine dinucleotide reduced in the cytosol. Succinate acceptor oxidoreductase (EC 1.3.99.1), encoded by Lactobacillus_kitasatonis_MAG_01__testmultiplegenomes.RAST.CDS.476 or Lactobacillus_kitasatonis_MAG_01__testmultiplegenomes.RAST.CDS.477 or Lactobacillus_kitasatonis_MAG_01__testmultiplegenomes.RAST.CDS.473 or Lactobacillus_kitasatonis_MAG_01__testmultiplegenomes.RAST.CDS.1034.

Glutathione metabolism
- L-Glutamate + Cys Gly => H2O + Reduced glutathione in the cytosol. glutathione gamma glutamylaminopeptidase (EC 2.3.2.2, 3.4.19.13), encoded by unknown gene.
- H2O + Cys Gly <=> Glycine + L-Cysteine in the cytosol. L cysteinylglycine dipeptidase (EC 3.4.11.1, 3.4.11.2, 3.4.11.23), encoded by Lactobacillus_kitasatonis_MAG_01__testmultiplegenomes.RAST.CDS.635 or (Lactobacillus_kitasatonis_MAG_01__testmultiplegenomes.RAST.CDS.1998 or Lactobacillus_kitasatonis_MAG_01__testmultiplegenomes.RAST.CDS.2159).

Histidine metabolism
- H2O + nforglu <=> L-Glutamate + Formate in the cytosol. N Formyl L glutamate amidohydrolase (EC 3.5.1.68), encoded by Lactobacillus_kitasatonis_MAG_01__testmultiplegenomes.RAST.CDS.2074.

Phosphonate and phosphinate metabolism
- Phosphoenolpyruvate <=> 3-Phosphonopyruvate in the cytosol. phosphoenolpyruvate 2 3 phosphonomutase (EC 5.4.2.9), encoded by Lactobacillus_kitasatonis_MAG_01__testmultiplegenomes.RAST.CDS.1642.

Citrate cycle (TCA cycle)
- Coenzyme A + Succinate + ITP => Phosphate + IDP + Succinyl-CoA in the cytosol. Succinate CoA ligase IDP forming (EC 6.2.1.4), encoded by unknown gene.
- L-Malate <=> H2O + Fumarate in the cytosol. S malate hydro lyase fumarate forming (EC 4.2.1.2), encoded by Lactobacillus_kitasatonis_MAG_01__testmultiplegenomes.RAST.CDS.504.

pentose phosphate pathway (oxidative branch) I
- Nicotinamide adenine dinucleotide phosphate + D-Glucose 6-phosphate => H+ + Nicotinamide adenine dinucleotide phosphate - reduced + 6-phospho-D-glucono-1,5-lactone in the cytosol. D glucose 6 phosphate NADP plus 1 oxidoreductase (EC 1.1.1.363, 1.1.1.49), encoded by Lactobacillus_kitasatonis_MAG_01__testmultiplegenomes.RAST.CDS.1926.

Glycerolipid metabolism
- ATP + Glycerol => H+ + ADP + Glycerol 3-phosphate in the cytosol. ATP glycerol 3 phosphotransferase (EC 2.7.1.30), encoded by Lactobacillus_kitasatonis_MAG_01__testmultiplegenomes.RAST.CDS.1342.
- Nicotinamide adenine dinucleotide + Glycerol <=> H+ + Nicotinamide adenine dinucleotide - reduced + D-Glyceraldehyde in the cytosol. Glycerol NAD plus oxidoreductase (EC 1.1.1.-, 1.1.1.1, 1.1.1.21), encoded by Lactobacillus_kitasatonis_MAG_01__testmultiplegenomes.RAST.CDS.924.

Propanoate metabolism
- Phosphate + Propanoyl-CoA <=> Coenzyme A + Propanoyl phosphate in the cytosol. propanoyl CoA phosphate propanoyltransferase (EC 2.3.1.-, 2.3.1.222, 2.3.1.8), encoded by Lactobacillus_kitasatonis_MAG_01__testmultiplegenomes.RAST.CDS.1012.
- H+ + Nicotinamide adenine dinucleotide - reduced + Propanal <=> Nicotinamide adenine dinucleotide + 1-Propanol in the cytosol. Propane 1 3 diol NAD plus 1 oxidoreductase (EC 1.1.1.1, 1.1.1.202), encoded by Lactobacillus_kitasatonis_MAG_01__testmultiplegenomes.RAST.CDS.924.

Valine, leucine and isoleucine degradation
- Acetyl-CoA + Propanoyl-CoA <=> Coenzyme A + 2-Methyl-3-acetoacetyl-CoA in the cytosol. acetyl CoA propanoyl CoA 2 C acetyltransferase (EC 2.3.1.16, 2.3.1.9), encoded by Lactobacillus_kitasatonis_MAG_01__testmultiplegenomes.RAST.CDS.632.

glycerol degradation V
- Phosphoenolpyruvate + Dihydroxyacetone <=> Pyruvate + Dihydroxyacetone phosphate in the cytosol. Phosphoenolpyruvate glycerone phosphotransferase (EC 2.7.1.121), encoded by Lactobacillus_kitasatonis_MAG_01__testmultiplegenomes.RAST.CDS.2202 or Lactobacillus_kitasatonis_MAG_01__testmultiplegenomes.RAST.CDS.527 or Lactobacillus_kitasatonis_MAG_01__testmultiplegenomes.RAST.CDS.527 or Lactobacillus_kitasatonis_MAG_01__testmultiplegenomes.RAST.CDS.528 or Lactobacillus_kitasatonis_MAG_01__testmultiplegenomes.RAST.CDS.529.

Biotin metabolism
- ATP + Biotin => Diphosphate + Biotinyl 5 AMP in the cytosol. biotin CoA ligase AMP forming (EC 6.2.1.11, 6.3.4.10, 6.3.4.11), encoded by Lactobacillus_kitasatonis_MAG_01__testmultiplegenomes.RAST.CDS.442 or Lactobacillus_kitasatonis_MAG_01__testmultiplegenomes.RAST.CDS.977.
- Biotinyl 5 AMP + Apocarboxylase (Lys residue) <=> H+ + AMP + Holocarboxylase (biotin covalent bound to Lys residue of apoC) in the cytosol. Biotinyl 5 AMP apo carboxylase ligase AMP forming (EC 6.3.4.10, 6.3.4.11, 6.3.4.15), encoded by Lactobacillus_kitasatonis_MAG_01__testmultiplegenomes.RAST.CDS.977 or Lactobacillus_kitasatonis_MAG_01__testmultiplegenomes.RAST.CDS.442.

Valine, leucine and isoleucine biosynthesis
- H+ + 3-Carboxy-4-methyl-2-oxopentanoate => CO2 + 4-Methyl-2-oxopentanoate in the cytosol. R01652, encoded by unknown gene.

sedoheptulose bisphosphate bypass
- ATP + Sedoheptulose 7-phosphate => H+ + ADP + Sedoheptulose 1,7-bisphosphate in the cytosol. ATP Sedoheptulose 7 phosphate 1 phosphotransferase (EC 2.7.1.11), encoded by Lactobacillus_kitasatonis_MAG_01__testmultiplegenomes.RAST.CDS.1708.

Synthesis and degradation of ketone bodies
- H2O + Acetyl-CoA + Acetoacetyl-CoA => H+ + Coenzyme A + Hydroxymethylglutaryl CoA in the cytosol. acetyl CoA acetoacetyl CoA C acetyltransferase thioester hydrolysing carboxymethyl forming (EC 2.3.3.10, 4.1.3.5), encoded by Lactobacillus_kitasatonis_MAG_01__testmultiplegenomes.RAST.CDS.630.

L-lysine biosynthesis I
- Pyruvate + L-Aspartate 4-semialdehyde => 2 H2O + H+ + 2,3-Dihydrodipicolinate in the cytosol. L Aspartate 4 semialdehyde hydro lyase adding pyruvate and cyclizing (EC 4.2.1.52), encoded by Lactobacillus_kitasatonis_MAG_01__testmultiplegenomes.RAST.CDS.1570.

phenylmercury acetate degradation
- Nicotinamide adenine dinucleotide phosphate + hg <=> H+ + Nicotinamide adenine dinucleotide phosphate - reduced + Mercury charged 2 in the cytosol. Hg NADP plus oxidoreductase (EC 1.16.1.1), encoded by Lactobacillus_kitasatonis_MAG_01__testmultiplegenomes.RAST.CDS.589.

Phenylalanine, tyrosine and tryptophan biosynthesis
- 3-Dehydroquinate => H2O + 3-Dehydroshikimate in the cytosol. 3 Dehydroquinate hydro lyase (EC 4.2.1.10), encoded by Lactobacillus_kitasatonis_MAG_01__testmultiplegenomes.RAST.CDS.1189.

Benzoate degradation
- 2c25dho <=> H+ + 3cmuc in the cytosol. 2 Carboxy 2 5 dihydro 5 oxofuran 2 acetate lyase decyclizing (EC 5.5.1.2), encoded by Lactobacillus_kitasatonis_MAG_01__testmultiplegenomes.RAST.CDS.1474.
- H+ + 2c25dho => CO2 + 5-Oxo-4,5-dihydrofuran-2-acetate in the cytosol. 4 Carboxymuconolactone carboxy lyase (EC 4.1.1.44), encoded by Lactobacillus_kitasatonis_MAG_01__testmultiplegenomes.RAST.CDS.997.

catechol degradation to beta-ketoadipate
- Mucolactone <=> H+ + Cis,cis-Muconate in the cytosol. 2 5 Dihydro 5 oxofuran 2 acetate lyase decyclizing (EC 5.5.1.1), encoded by Lactobacillus_kitasatonis_MAG_01__testmultiplegenomes.RAST.CDS.1643.

Lysine degradation
- 6-Amino-2-oxohexanoate => H2O + H+ + Delta1-Piperideine-2-carboxylate in the cytosol. R04175, encoded by unknown gene.

Tryptophan metabolism
- 2 Amino 3 carboxymuconate semialdehyde => H2O + Quinolinate in the cytosol. R04293, encoded by unknown gene.

rubber biosynthesis
- Isopentenyl diphosphate + Farnesyl diphosphate => H+ + Diphosphate + Trans,trans,cis-Geranylgeranyl diphosphate in the cytosol. Farnesyl diphosphate Isopentenyl diphosphate farnesyl cistransferase (EC 2.5.1.-), encoded by Lactobacillus_kitasatonis_MAG_01__testmultiplegenomes.RAST.CDS.1528.

poly(ribitol phosphate) wall teichoic acid biosynthesis I (B. subtilis)
- UDP-N-acetyl-D-mannosamine + Undecaprenyl diphospho N-acetyl-glucosamine <=> UDP + acbdma14gapuc in the cytosol. UDP N acetyl D mannosamine N acetyl beta D glucosaminyldiphosphoundecaprenol beta 1 4 N acetylmannosaminyltransferase (EC 2.4.1.187), encoded by Lactobacillus_kitasatonis_MAG_01__testmultiplegenomes.RAST.CDS.1588.

oxalate degradation II
- Formyl-CoA(4-) + Oxalate <=> Formate + oxcoa in the cytosol. formyl CoA oxalate CoA transferase (EC 2.8.3.16), encoded by Lactobacillus_kitasatonis_MAG_01__testmultiplegenomes.RAST.CDS.1133 or Lactobacillus_kitasatonis_MAG_01__testmultiplegenomes.RAST.CDS.1132.

Sulfur metabolism
- Reduced thioredoxin + 3'-Phosphoadenylyl sulfate => H+ + Adenosine 3',5'-bisphosphate + Oxidized thioredoxin + Sulfite in the cytosol. adenosine 3 5 bisphosphate sulfite oxidized thioredoxin oxidoreductase 3 phosphoadenosine 5 phosphosulfate forming (EC 1.8.4.8), encoded by Lactobacillus_kitasatonis_MAG_01__testmultiplegenomes.RAST.CDS.1935.

glycerol degradation I
- Glycerol [cytosol] <=> Glycerol [extracellular space]. RXN0 1683cemaizeexpGLYCEROL, encoded by Lactobacillus_kitasatonis_MAG_01__testmultiplegenomes.RAST.CDS.570 or Lactobacillus_kitasatonis_MAG_01__testmultiplegenomes.RAST.CDS.526.

long-chain fatty acid activation
- ATP + Coenzyme A + Tetradecanoate (n-C14:0) => H+ + Diphosphate + AMP + Tetradecanoyl-CoA (n-C14:0CoA) in the cytosol. acyl coenzyme A ligase (EC 6.2.1.3), encoded by unknown gene.

S-adenosyl-L-methionine cycle I
- S-Ribosyl-L-homocysteine => 4,5-dihydroxy-2,3-pentanedione + L-Homocysteine in the cytosol. S ribosylhomocysteine lyase (EC 4.4.1.21), encoded by Lactobacillus_kitasatonis_MAG_01__testmultiplegenomes.RAST.CDS.1783.

9-decynoate biosynthesis
- ATP + ACP + Decanoate (n-C10:0) => H+ + Diphosphate + AMP + Decanoyl-ACP (n-C10:0ACP) in the cytosol. acyl acyl carrier protein synthetase n C10 0 (EC 6.2.1.20), encoded by Lactobacillus_kitasatonis_MAG_01__testmultiplegenomes.RAST.CDS.989 or Lactobacillus_kitasatonis_MAG_01__testmultiplegenomes.RAST.CDS.1212.

enterobacterial common antigen biosynthesis
- UDP-N-acetyl-D-glucosamine + Undecaprenyl phosphate <=> UMP + Undecaprenyl diphospho N-acetyl-glucosamine in the cytosol. UDP N acetyl D glucosamine undecaprenyl phosphate N acetyl D glucosamine phosphotransferase (EC 2.7.8.33), encoded by Lactobacillus_kitasatonis_MAG_01__testmultiplegenomes.RAST.CDS.847.

ATP biosynthesis
- ADP [cytosol] + Phosphate [cytosol] + 4 H+ [extracellular space] <=> ATP [cytosol] + H2O [cytosol] + 3 H+ [cytosol]. F1 ATPase (EC 3.6.3.14, 7.1.2.2), encoded by Lactobacillus_kitasatonis_MAG_01__testmultiplegenomes.RAST.CDS.1326 or Lactobacillus_kitasatonis_MAG_01__testmultiplegenomes.RAST.CDS.1327 or (Lactobacillus_kitasatonis_MAG_01__testmultiplegenomes.RAST.CDS.1325 and Lactobacillus_kitasatonis_MAG_01__testmultiplegenomes.RAST.CDS.1322 and Lactobacillus_kitasatonis_MAG_01__testmultiplegenomes.RAST.CDS.1324 and Lactobacillus_kitasatonis_MAG_01__testmultiplegenomes.RAST.CDS.1321 and Lactobacillus_kitasatonis_MAG_01__testmultiplegenomes.RAST.CDS.1323) or Lactobacillus_kitasatonis_MAG_01__testmultiplegenomes.RAST.CDS.1328.

superpathway of chorismate metabolism
- 1,4-Dihydroxy-2-naphthoate + All-trans-Octaprenyl diphosphate => Diphosphate + CO2 + 2-Demethylmenaquinol 8 in the cytosol. 1 4 dihydroxy 2 naphthoate octaprenyltransferase (EC 2.5.1.74), encoded by unknown gene.

L-methionine salvage from L-homocysteine
- L-Homocysteine + S-Methyl-L-methionine <=> H+ + 2 L-Methionine in the cytosol. S methylmethionine homocysteine transmethylase (EC 2.1.1.10), encoded by Lactobacillus_kitasatonis_MAG_01__testmultiplegenomes.RAST.CDS.171.

Lipid A-core biosynthesis (E. coli K-12)
- 3 H+ + ADP-L-glycero-D-manno-heptose + KDO(2)-lipid (A) => ADP + Heptosyl-kdo2-lipidA in the cytosol. RXN0 5118c (EC 2.4.-.-), encoded by unknown gene.
- ADP-L-glycero-D-manno-heptose + Heptosyl-kdo2-lipidA => ADP + Heptosyl-heptosyl-kdo2-lipidA in the cytosol. RXN0 5061c (EC 2.-.-.-), encoded by unknown gene.

superpathway of methylglyoxal degradation
- D-Lactate + Ubiquinone-8 => Pyruvate + Ubiquinol-8 in the cytosol. DLACTDEHYDROGFAD RXNcmetaexpCPD 9956 (EC 1.1.-.-, 1.1.2.4, 1.1.5.-), encoded by Lactobacillus_kitasatonis_MAG_01__testmultiplegenomes.RAST.CDS.2076.

aerobic respiration I (cytochrome c)
- H+ + Nicotinamide adenine dinucleotide - reduced + Ubiquinone-8 => Nicotinamide adenine dinucleotide + Ubiquinol-8 in the cytosol. dihydronicotinamide adenine dinucleotide coenzyme Q reductase (EC 1.6.5.2, 1.6.5.3, 1.6.5.9), encoded by Lactobacillus_kitasatonis_MAG_01__testmultiplegenomes.RAST.CDS.1240 or Lactobacillus_kitasatonis_MAG_01__testmultiplegenomes.RAST.CDS.1508 or Lactobacillus_kitasatonis_MAG_01__testmultiplegenomes.RAST.CDS.1425.
- Succinate + Ubiquinone-8 => Fumarate + Ubiquinol-8 in the cytosol. fumarate reductase complex ie FRD involved in anaerobic respiration repressed in aerobic respiration (EC 1.3.5.1, 1.3.99.1), encoded by Lactobacillus_kitasatonis_MAG_01__testmultiplegenomes.RAST.CDS.473 or Lactobacillus_kitasatonis_MAG_01__testmultiplegenomes.RAST.CDS.1034 or Lactobacillus_kitasatonis_MAG_01__testmultiplegenomes.RAST.CDS.477 or Lactobacillus_kitasatonis_MAG_01__testmultiplegenomes.RAST.CDS.476.

heterolactic fermentation
- Nicotinamide adenine dinucleotide + 6-Phospho-D-gluconate => Nicotinamide adenine dinucleotide - reduced + CO2 + D-Ribulose 5-phosphate in the cytosol. RXN 3341c (EC 1.1.1.343, 1.1.1.44), encoded by Lactobacillus_kitasatonis_MAG_01__testmultiplegenomes.RAST.CDS.197.

L-lysine degradation VII
- Hydrogen peroxide + 6-Amino-2-oxohexanoate => H2O + CO2 + 5-Aminopentanoate in the cytosol. RXN 8243c, encoded by unknown gene.

superpathway of fucose and rhamnose degradation
- alpha-L-Rhamnose <=> beta-L-Rhamnose in the cytosol. RXN0 5306c (EC 5.1.3.-, 5.1.3.32), encoded by Lactobacillus_kitasatonis_MAG_01__testmultiplegenomes.RAST.CDS.929.

methanogenesis from H2 and CO2
- H2O + 2 Oxidized ferredoxin + Formyl-methanofurans <=> H+ + CO2 + 2 Reduced ferredoxin + Methanofurans in the cytosol. R_rxn46184 (EC 1.2.7.12), encoded by Lactobacillus_kitasatonis_MAG_01__testmultiplegenomes.RAST.CDS.372 or Lactobacillus_kitasatonis_MAG_01__testmultiplegenomes.RAST.CDS.371.